Lysine degradation - Haloplanus rallus
KEGG pathway hra00310
Organism: Haloplanus rallus (Prokaryotes > Archaea > Methanobacteriota > Haloplanus)
Genes are placed on KEGG's reference pathway by orthology. The organism may not use every step.
Class: Metabolism > Amino acid metabolism

## Reactions
  5-Aminopentanoate <=> 5-Oxopentanoate. 5-Aminopentanoate + 2-Oxoglutarate <=> 5-Oxopentanoate + L-Glutamate (R02274, EC 2.6.1.48). Catalysed by 4-aminobutyrate aminotransferase / (S)-3-amino-2-methylpropionate transaminase / 5-aminovalerate transaminase: EI982_12690.
  Glutaryl-CoA => Crotonoyl-CoA. Glutaryl-CoA + Electron-transferring flavoprotein <=> Crotonoyl-CoA + Reduced electron-transferring flavoprotein + CO2 (R02488, EC 1.3.8.6). Catalysed by glutaryl-CoA dehydrogenase: EI982_13260.
  Acetoacetyl-CoA => Acetyl-CoA. 2 Acetyl-CoA <=> CoA + Acetoacetyl-CoA (R00238, EC 2.3.1.9). Catalysed by acetyl-CoA C-acetyltransferase: EI982_06395, EI982_07250, EI982_12415.
  Enzyme N6-(dihydrolipoyl)lysine => Enzyme N6-(lipoyl)lysine. Enzyme N6-(dihydrolipoyl)lysine + NAD+ <=> Enzyme N6-(lipoyl)lysine + NADH + H+ (R07618, EC 1.8.1.4). Catalysed by dihydrolipoyl dehydrogenase: lpdA (EI982_11975).
